pyrimidine deoxyribonucleosides degradation to 2'-deoxyribose 1-phosphate

Organism: Streptococcus pneumoniae TIGR4
Source: SPNE170187Cyc 17.0 (computationally predicted pathway/genome database)

Reaction steps:
1. phosphate + thymidine <=> 2'-deoxy-α-D-ribose 1-phosphate + thymine (EC 2.4.2.2, 2.4.2.4; THYM-PHOSPH-RXN)
   enzyme: pyrimidine-nucleoside phosphorylase, encoded by SP_0842; located in cytoplasm
2. H2O + 2'-deoxycytidine => 2'-deoxyuridine + ammonia (EC 3.5.4.14; CYTIDEAM-RXN)
   enzyme: cytidine and deoxycytidylate deaminase, encoded by SP_0744; located in cytoplasm
3. 2'-deoxyuridine + phosphate => 2'-deoxy-α-D-ribose 1-phosphate + uracil (EC 2.4.2.2, 2.4.2.23; URA-PHOSPH-RXN)
   enzyme: pyrimidine-nucleoside phosphorylase, encoded by SP_0842; located in cytoplasm
   follows step 1

Genes (2): SP_0842, SP_0744

Identifier: PWY-7181
Pathway class: Pyrimidine Deoxyribonucleosides Degradation
Part of: superpathway of pyrimidine deoxyribonucleosides degradation
Linked pathways: 2'-deoxy-α-D-ribose 1-phosphate -> 2'-deoxy-α-D-ribose 1-phosphate degradation
Evidence: computational
